# Gtf2i
Organism: Rattus norvegicus (translated from human by orthology)
Identifier: Q5U2Y1
Protein name: General transcription factor II-I

Regulation collected from pathway and interaction resources:
Phosphorylation at Tyr248 by Src [SIGNOR; PMID 11934902]; Jak2 [SIGNOR; PMID 11313464]
Phosphorylation at Ser393 by Prkg1 [HPRD, KEA, PhosphoSite, SIGNOR; PMID 12082086]
Phosphorylation at Tyr633 by Src [SIGNOR; PMID 11934902]
Phosphorylation at Ser649 by Mapk3 [SIGNOR; PMID 10648599]; Mapk1 [SIGNOR; PMID 10648599]
Phosphorylation at Ser655 by Mapk3 [SIGNOR; PMID 10648599]; Mapk1 [SIGNOR; PMID 10648599]
Phosphorylation at Ser765 by Prkg1 [HPRD, KEA, PhosphoSite, SIGNOR; PMID 12082086, 19651622, 20068231]